Pyridoxal 5'-phosphate salvage in Elsinoe batatas

Class: Cofactor metabolism. Proteins placed by automatic annotation (unreviewed entries).

Other members. Genes: KVT40_003705 (A0A8K0L2D1)
